Protein lipoylation via exogenous pathway in Leptospira congkakensis

Class: Protein modification. Proteins placed by automatic annotation (unreviewed entries).

Other members. Genes: EHQ69_17475 (A0A4Z1AC83)
